Target: A0A8I6AQS5
Organism: Rattus norvegicus (translated from human by orthology)
Evidence: text mining, prediction, high-throughput screens or automatic expansion of pathway diagrams; not curated as such by hand
Identifier: A0A8I6AQS5

Text-mined or predicted regulation:
Transcription factors without a cited paper, each regulates transcription of A0A8I6AQS5: A0A8I5ZMQ8, A6IHU9, Esr1, Fos, Gata2, Gata3, Spi1, Tal1, Tfap2c [PAZAR, DoRothEA confidence D]; A6HTZ6 [ENCODE-proximal]; A6JL60 [JASPAR, ReMap, DoRothEA confidence C]; A6JL80, A6K2T4, Etv1, Lyl1 [ReMap, DoRothEA confidence D]; Ets1, Foxa1 [JASPAR, PAZAR, DoRothEA confidence C]; Mitf [PAZAR, ReMap, DoRothEA confidence B]